MapMan bin: Protein biosynthesis > ribosome biogenesis > large ribosomal subunit (LSU) > LSU proteome > component RPL35a
Species: Glycine max
Database: MapMan bin assignment (PLAZA 5.0)
Identifier: 17.1.2.1.36
Parent bin: Protein biosynthesis > ribosome biogenesis > large ribosomal subunit (LSU) > LSU proteome

Genes assigned to this bin (4):
- LOC100305958 (uncharacterized LOC100305958)
- LOC100499746 (uncharacterized LOC100499746)
- LOC100800463 (60S ribosomal protein L35a-1-like)
- LOC100305997 (uncharacterized LOC100305997)
